# Ether lipid metabolism - Pseudomonas cavernae
KEGG pathway pcav00565
Organism: Pseudomonas cavernae (Prokaryotes > Bacteria > other Gammaproteobacteria > Pseudomonas)
Projected from a reference pathway through KEGG orthologs, so not all of it need apply to this organism.
Only part of this genome's gene assignments is listed here.
Class: Metabolism > Lipid metabolism

## Reactions
  Acylglycerone phosphate => O-Alkylglycerone phosphate. Acylglycerone phosphate + Long-chain alcohol <=> O-Alkylglycerone phosphate + Long-chain acid anion (R04311, EC 2.5.1.26). Catalysed by alkyldihydroxyacetonephosphate synthase: D3880_14305.
